23S rRNA modification in Bacteroides thetaiotaomicron VPI-5482

Genome GCF_000011065.1 (Bacteroidota); 8 of 12 orthologous groups present.

- RlmF, 23S rRNA A1618 N6-methylase RlmF (COG3129; EC 2.1.1.181): BT_RS23630 (WP_011109384.1, 307 aa)
  adenosine(1618) in 23S rRNA + S-adenosyl-L-methionine = N(6)-methyladenosine(1618) in 23S rRNA + S-adenosyl-L-homocysteine + H(+)
- RlmH, 23S rRNA pseudoU1915 N3-methylase RlmH (COG1576; EC 2.1.1.177): BT_RS07900 (WP_011107863.1, 157 aa)
  pseudouridine(1915) in 23S rRNA + S-adenosyl-L-methionine = N(3)-methylpseudouridine(1915) in 23S rRNA + S-adenosyl-L-homocysteine + H(+)
- RlmJ, 23S rRNA A2030 N6-methylase RlmJ (COG2961; EC 2.1.1.266): BT_RS12055 (WP_011108274.1, 289 aa)
  adenosine(2030) in 23S rRNA + S-adenosyl-L-methionine = N(6)-methyladenosine(2030) in 23S rRNA + S-adenosyl-L-homocysteine + H(+)
- RlmK, 23S rRNA G2069 N7-methylase RlmK or C1962 C5-methylase RlmI (COG1092; EC 2.1.1.264): BT_RS21865 (WP_008760004.1, 392 aa)
  guanosine(2069) in 23S rRNA + S-adenosyl-L-methionine = N(2)-methylguanosine(2069) in 23S rRNA + S-adenosyl-L-homocysteine + H(+)
- RlmL, 23S rRNA G2445 N2-methylase RlmL (COG0116; EC 2.1.1.173): BT_RS16490 (WP_011108720.1, 489 aa)
  guanosine(2445) in 23S rRNA + S-adenosyl-L-methionine = N(2)-methylguanosine(2445) in 23S rRNA + S-adenosyl-L-homocysteine + H(+)
- RlmN, 23S rRNA A2503 and tRNA A37 adenine C2-methylase RlmN (COG0820; EC 2.1.1.192): BT_RS22060 (WP_032840521.1, 344 aa)
  (1) adenosine(2503) in 23S rRNA + 2 reduced [2Fe-2S]-[ferredoxin] + 2 S-adenosyl-L-methionine = 2-methyladenosine(2503) in 23S rRNA + 5'-deoxyadenosine + L-methionine + 2 oxidized [2Fe-2S]-[ferredoxin] + S-adenosyl-L-homocysteine. (2) adenosine(37) in tRNA + 2 reduced [2Fe-2S]-[ferredoxin] + 2 S-adenosyl-L-methionine = 2-methyladenosine(37) in tRNA + 5'-deoxyadenosine + L-methionine + 2 oxidized [2Fe-2S]-[ferredoxin] + S-adenosyl-L-homocysteine
- RlhA, 23S rRNA C2501 and tRNA U34 5'-hydroxylation protein RlhA/YrrN/YrrO (COG0826): BT_RS12195 (WP_011108288.1, 609 aa), BT_RS15575 (WP_008761719.1, 427 aa)
- RluA, 23S rRNA- or tRNA-specific pseudouridine synthase RluA (COG0564; EC 5.4.99.28;EC 5.4.99.29): BT_RS03175 (WP_008765521.1, 306 aa), BT_RS18715 (WP_008762648.1, 357 aa), BT_RS19025 (WP_008766957.1, 223 aa), BT_RS22700 (WP_011109291.1, 549 aa)
  uridine(32) in tRNA = pseudouridine(32) in tRNA; uridine(746) in 23S rRNA = pseudouridine(746) in 23S rRNA
Not found in this genome: RlmE (COG0293), RlmM (COG2933), MrnC (COG1939), YhaM (COG3481)
